Glycine cleavage in Alcaligenes faecalis ZD02

Genome GCF_000967305.2 (Betaproteobacteria); 2 of 5 orthologous groups present.

- GcvH, Glycine cleavage system protein H (lipoate-binding) (COG0509): UZ73_RS07900 (WP_021446974.1, 124 aa)
- Lpd, Dihydrolipoyl dehydrogenase (COG1249; EC 1.8.1.4): UZ73_RS00495 (WP_045929909.1, 592 aa), UZ73_RS00545 (WP_045929916.1, 461 aa), UZ73_RS05370 (WP_042484170.1, 475 aa), UZ73_RS10640 (WP_045930469.1, 478 aa)
Not found in this genome: GcvP1 (COG0403), GcvP2 (COG1003), GcvT (COG0404)
